Organism: Filimonas lacunae. Proteins placed by automatic annotation (unreviewed entries).

Sub-pathway: pyridoxine 5'-phosphate from D-erythrose 4-phosphate
Step 3 of 5: phosphoserine transaminase (EC 2.6.1.52). Genes: serC (SAMN05421788_1011446, A0A1N7M956)
  O-phospho-L-serine + 2-oxoglutarate = 3-phosphooxypyruvate + L-glutamate [RHEA:14329]
  4-(phosphooxy)-L-threonine + 2-oxoglutarate = (R)-3-hydroxy-2-oxo-4-phosphooxybutanoate + L-glutamate [RHEA:16573]
Step 5 of 5: pyridoxine 5'-phosphate synthase (EC 2.6.99.2). Genes: pdxJ (SAMN05421788_103480, A0A1N7PH34)
  3-amino-2-oxopropyl phosphate + 1-deoxy-D-xylulose 5-phosphate = pyridoxine 5'-phosphate + phosphate + 2 H2O + H(+) [RHEA:15265]

Pathway: pyridoxine 5'-phosphate biosynthesis (cofactor biosynthesis) in Filimonas lacunae.
